L-valine biosynthesis in Myroides pelagicus

Class: Amino-acid biosynthesis. Proteins placed by automatic annotation (unreviewed entries).

Sub-pathway: L-valine from pyruvate
Step 1 of 4: acetolactate synthase (EC 2.2.1.6). Genes: ilvB (GJV77_08335, A0A7K1GLZ3), ilvN (GJV77_08340, A0A7K1GNF9)
  2 pyruvate + H(+) = (2S)-2-acetolactate + CO2 [RHEA:25249]
Step 3 of 4: dihydroxy-acid dehydratase (EC 4.2.1.9). Genes: ilvD (GJV77_08330, A0A7K1GM83)
  (2R)-2,3-dihydroxy-3-methylbutanoate = 3-methyl-2-oxobutanoate + H2O [RHEA:24809]
  (2R,3R)-2,3-dihydroxy-3-methylpentanoate = (S)-3-methyl-2-oxopentanoate + H2O [RHEA:27694]
Step 4 of 4: branched-chain-amino-acid transaminase (EC 2.6.1.42). Genes: GJV77_12040 (A0A7K1GPC8)
  L-isoleucine + 2-oxoglutarate = (S)-3-methyl-2-oxopentanoate + L-glutamate [RHEA:24801]
  L-valine + 2-oxoglutarate = 3-methyl-2-oxobutanoate + L-glutamate [RHEA:24813]
  L-leucine + 2-oxoglutarate = 4-methyl-2-oxopentanoate + L-glutamate [RHEA:18321]

Not placed at a step:
Other members. Genes: ilvC (GJV77_08345, A0A7K1GNZ1)
